One subsystem of EMBL GEMs Rhodoluna lacicola MWH Ta8, a genome-scale metabolic model of Rhodoluna lacicola MWH Ta8: 5 reactions and 4 genes.
The model file names no subsystems; reactions are grouped by the subsystem or pathway that their identifiers have in BiGG, VMH, KEGG or MetaCyc, so a group may be only a fragment of its pathway.

1. Murein polymerizing transglycosylase
   2 Undecaprenyl-diphospho-N-acetylmuramoyl-(N-acetylglucosamine)-L-ala-D-glu-meso-2,6-diaminopimeloyl-D-ala-D-ala [cytosol] => 2 H+ [cytosol] + 2 Undecaprenyl diphosphate [cytosol] + Two linked disacharide pentapeptide murein units (uncrosslinked, middle of chain) [periplasm]
   Genes: WP_038501929.1 or WP_038502591.1

2. Murein crosslinking transpeptidase 1A:(A2pm->D-ala) (periplasm)
   Two linked disacharide pentapeptide murein units (uncrosslinked, middle of chain) => D-Alanine + Two disacharide linked murein units, pentapeptide crosslinked tetrapeptide (A2pm->D-ala) (middle of chain)  (periplasm)
   Genes: WP_038501521.1

3. Murein D,D-carboxypeptidase (murein5px4p) (periplasm), EC 3.4.16.4
   H2O + Two disacharide linked murein units, pentapeptide crosslinked tetrapeptide (A2pm->D-ala) (middle of chain) => D-Alanine + Two disacharide linked murein units, tetrapeptide corsslinked tetrapeptide (A2pm->D-ala) (middle of chain)  (periplasm)
   Genes: WP_084321339.1

4. Murein D,D-carboxypeptidase (murein5p5p) (periplasm), EC 3.4.16.4
   H2O + Two linked disacharide pentapeptide murein units (uncrosslinked, middle of chain) => D-Alanine + Two linked disacharide pentapeptide and tetrapeptide murein units (uncrosslinked, middle of chain)  (periplasm)
   Genes: WP_084321339.1

5. Murein D,D-carboxypeptidase (murein5p4p) (periplasm), EC 3.4.16.4
   H2O + Two linked disacharide pentapeptide and tetrapeptide murein units (uncrosslinked, middle of chain) => D-Alanine + Two linked disacharide tetrapeptide murein units (uncrosslinked, middle of chain)  (periplasm)
   Genes: WP_084321339.1

Genes: WP_038501521.1, WP_084321339.1, WP_038501929.1, WP_038502591.1

Subsystem: Murein Biosynthesis